Achn179541 targets
Actinidia chinensis, PlantRegMap

Method: promoter scan with the factor's binding motif, no further support

Genes with the motif in their promoter (275):
Achn368501, Achn343581, Achn015821, Achn204281, Achn269241, Achn365711, Achn182371, Achn160751, Achn189451, Achn156351, Achn010841, Achn234701, Achn067841, Achn331651, Achn059671, Achn054171, Achn161021, Achn016841, Achn332401, Achn276561, Achn318581, Achn239711, Achn330671, Achn131261, Achn136991,
Achn299901, Achn110821, Achn126811, Achn118421, Achn127091, Achn130161, Achn119031, Achn371241, Achn024721, Achn109411, Achn063781, Achn245451, Achn205941, Achn111141, Achn113721, Achn134381, Achn088631, Achn071851, Achn167921, Achn002311, Achn381421, Achn269341, Achn354561, Achn008681, Achn085671,
Achn372411, Achn349331, Achn133391, Achn171831, Achn319851, Achn112341, Achn283501, Achn358051, Achn113761, Achn285681, Achn026351, Achn093601, Achn009891, Achn152781, Achn352241, Achn211391, Achn067571, Achn068081, Achn349051, Achn081611, Achn065231, Achn061531, Achn280251, Achn213261, Achn037761,
Achn017851, Achn038741, Achn000931, Achn319831, Achn137931, Achn245541, Achn011871, Achn098351, Achn108951, Achn170991, Achn336611, Achn246331, Achn358631, Achn115291, Achn295001, Achn025971, Achn174361, Achn331381, Achn126921, Achn103441, Achn124851, Achn372931, Achn102641, Achn126541, Achn054361,
Achn042221, Achn201411, Achn234721, Achn139641, Achn184651, Achn205021, Achn021801, Achn293551, Achn101831, Achn043481, Achn026391, Achn346231, Achn168471, Achn133491, Achn055701, Achn132081, Achn282531, Achn383061, Achn151401, Achn128421, Achn280501, Achn385691, Achn172961, Achn181281, Achn240031,
Achn031361, Achn099201, Achn207071, Achn209591, Achn272661, Achn191941, Achn291051, Achn009711, Achn054061, Achn198711, Achn151131, Achn381581, Achn054051, Achn231541, Achn206351, Achn244611, Achn067721, Achn140481, Achn319551, Achn314171, Achn255071, Achn223031, Achn053741, Achn009631, Achn005851,
Achn182181, Achn043821, Achn041201, Achn244471, Achn231991, Achn059401, Achn221781, Achn230001, Achn028291, Achn137661, Achn282561, Achn306641, Achn325871, Achn277541, Achn257281, Achn375331, Achn043831, Achn034411, Achn002161, Achn105851, Achn334601, Achn006641, Achn000401, Achn231471, Achn215461,
Achn362411, Achn259501, Achn273341, Achn035001, Achn015691, Achn225471, Achn057381, Achn116251, Achn356221, Achn001871, Achn030491, Achn310461, Achn267231, Achn085331, Achn351221, Achn265771, Achn181591, Achn196241, Achn082981, Achn250041, Achn174181, Achn030821, Achn013761, Achn129091, Achn233341,
Achn059231, Achn302831, Achn063071, Achn267331, Achn319901, Achn066151, Achn190151, Achn389091, Achn376461, Achn287591, Achn086711, Achn006511, Achn264011, Achn166891, Achn003771, Achn000871, Achn050341, Achn204571, Achn054031, Achn325751, Achn040631, Achn223611, Achn057361, Achn267371, Achn234541,
Achn179531, Achn272721, Achn295621, Achn363831, Achn050801, Achn387501, Achn340481, Achn204271, Achn087221, Achn318391, Achn214891, Achn194431, Achn162471, Achn324031, Achn083921, Achn006341, Achn106131, Achn221331, Achn059421, Achn207641, Achn226821, Achn050951, Achn321561, Achn338981, Achn171021,
Achn166561, Achn256791, Achn370631, Achn011941, Achn025321, Achn064811, Achn117991, Achn056261, Achn190141, Achn377671, Achn177511, Achn190741, Achn147041, Achn338221, Achn157981, Achn300761, Achn365291, Achn297251, Achn283931, Achn238401, Achn353231, Achn014101, Achn171421, Achn373161, Achn088851
